EMBL GEMs Kluyvera ascorbata ATCC 33433: Putative Transporters
Organism: Kluyvera ascorbata ATCC 33433
6 reactions and 6 genes.
The model file names no subsystems; reactions are grouped by the subsystem or pathway that their identifiers have in BiGG, VMH, KEGG or MetaCyc, so a group may be only a fragment of its pathway.

reaction | equation | compartment | EC | gene rule | PMID
CYNTt2: Cyanate transport via proton symport | Cyanate [extracellular space] + H+ [extracellular space] => Cyanate [cytosol] + H+ [cytosol] | several | - | WP_035897170.1 | -
GALCTt2r: D-galactarte transport via proton symport, reversible | D-Galactarate [extracellular space] + H+ [extracellular space] <=> D-Galactarate [cytosol] + H+ [cytosol] | several | - | MY052_RS02910 | -
GLCRt2r: D-glucarate transport via proton symport, reversible | D-Glucarate [extracellular space] + H+ [extracellular space] <=> D-Glucarate [cytosol] + H+ [cytosol] | several | - | MY052_RS02910 or WP_035892841.1 or WP_035896821.1 | -
HCINNMt2r: 3-hydroxycinnamic acid transport via proton symport, reversible | 3-hydroxycinnamic acid [extracellular space] + H+ [extracellular space] <=> 3-hydroxycinnamic acid [cytosol] + H+ [cytosol] | several | - | WP_035893167.1 | -
HPPPNt2r: 3-(3-hydroxyphenyl)propionate transport via proton symport, reversible | 3-(3-hydroxy-phenyl)propionate [extracellular space] + H+ [extracellular space] <=> 3-(3-hydroxy-phenyl)propionate [cytosol] + H+ [cytosol] | several | - | WP_035893167.1 | -
PPPNt2r: 3-phenylpropionate transport via proton symport, reversible | H+ [extracellular space] + Phenylpropanoate [extracellular space] <=> H+ [cytosol] + Phenylpropanoate [cytosol] | several | - | MY052_RS06285 | -